Organism: Candidatus Rickettsiella viridis. Proteins placed by automatic annotation (unreviewed entries).

Other members. Genes: xapA (RVIR1_03940, A0A2Z5UTW9)

Pathway: purine nucleoside salvage (purine metabolism) in Candidatus Rickettsiella viridis.
